Protein homeostasis > ubiquitin-proteasome system > N-degron pathways > Pro/N-degron pathway > GID ubiquitination complex > component GID5
Ananas comosus, MapMan bin assignment (PLAZA 5.0)

Identifier: 19.2.1.3.1.5
Parent bin: Protein homeostasis > ubiquitin-proteasome system > N-degron pathways > Pro/N-degron pathway > GID ubiquitination complex

Genes assigned to this bin (1):
- Aco020902
